Isomerases: intramolecular transferases (EC 5.4) in the metabolic network rhea_BIFLO of Bifidobacterium longum (strain NCC 2705)

- phosphoglycerate mutase (2,3-diphosphoglycerate-dependent): (2R)-2-phosphoglycerate <=> (2R)-3-phosphoglycerate [generic compartment 1]. Genes: BL1656. EC 5.4.2.11
- tRNA pseudouridine(38-40) synthase: uridine(38/39/40) in tRNA <=> pseudouridine(38/39/40) in tRNA [generic compartment 1]. Genes: BL1608. EC 5.4.99.12
- tRNA pseudouridine(55) synthase: uridine(55) in tRNA <=> pseudouridine(55) in tRNA [generic compartment 1]. Genes: BL1618. EC 5.4.99.25
- phosphoglucosamine mutase: alpha-D-glucosamine 6-phosphate <=> alpha-D-glucosamine 1-phosphate [generic compartment 1]. Genes: BL1187. EC 5.4.2.10
